Pathway: Terpenoid backbone biosynthesis - Mucilaginibacter aureus
KEGG pathway maue00900
Organism: Mucilaginibacter aureus (Prokaryotes > Bacteria > Bacteroidota > Mucilaginibacter)
Derived from the reference map by orthology, which does not show that the pathway is active here.
Only part of this genome's gene assignments is listed here.
Class: Metabolism > Metabolism of terpenoids and polyketides

Reactions:
* 2-C-Methyl-D-erythritol 2,4-cyclodiphosphate => 1-Hydroxy-2-methyl-2-butenyl 4-diphosphate. 2-C-Methyl-D-erythritol 2,4-cyclodiphosphate + 2 Reduced ferredoxin <=> 1-Hydroxy-2-methyl-2-butenyl 4-diphosphate + H2O + 2 Oxidized ferredoxin (R08689, EC 1.17.7.1). Catalysed by (E)-4-hydroxy-3-methylbut-2-enyl-diphosphate synthase: ispG (ACFGVR_14690).
* 2-C-Methyl-D-erythritol 2,4-cyclodiphosphate => 1-Hydroxy-2-methyl-2-butenyl 4-diphosphate. 1-Hydroxy-2-methyl-2-butenyl 4-diphosphate + H2O + Oxidized flavodoxin <=> 2-C-Methyl-D-erythritol 2,4-cyclodiphosphate + Reduced flavodoxin (R10859, EC 1.17.7.3). Catalysed by (E)-4-hydroxy-3-methylbut-2-enyl-diphosphate synthase: ispG.

Modules complete in this genome:
* C5 isoprenoid biosynthesis, non-mevalonate pathway (M00096)
